Organism: Virgibacillus chiguensis. Proteins placed by automatic annotation (unreviewed entries).

Member: glucosamine-1-phosphate N-acetyltransferase (EC 2.3.1.157); UDP-N-acetylglucosamine diphosphorylase (EC 2.7.7.23). Genes: glmU (SAMN05421807_11531, A0A1M5W7K9)
  alpha-D-glucosamine 1-phosphate + acetyl-CoA = N-acetyl-alpha-D-glucosamine 1-phosphate + CoA + H(+) [RHEA:13725]
  N-acetyl-alpha-D-glucosamine 1-phosphate + UTP + H(+) = UDP-N-acetyl-alpha-D-glucosamine + diphosphate [RHEA:13509]

Pathway: LPS lipid A biosynthesis (bacterial outer membrane biogenesis) in Virgibacillus chiguensis.
